Pathway: Valine, leucine and isoleucine biosynthesis - Rhincodon typus (whale shark)
KEGG pathway rtp00290
Organism: Rhincodon typus (whale shark) (Eukaryotes > Animals > other Vertebrates > Cartilaginous fishes)
Genes are placed on KEGG's reference pathway by orthology. The organism may not use every step.
Class: Metabolism > Amino acid metabolism

Reactions:
* 3-Methyl-2-oxobutanoic acid => L-Valine. L-Valine + 2-Oxoglutarate <=> 3-Methyl-2-oxobutanoic acid + L-Glutamate (R01214, EC 2.6.1.42). Catalysed by branched-chain amino acid aminotransferase: 109917404, bcat1 (109927143).
* (S)-3-Methyl-2-oxopentanoic acid => L-Isoleucine. L-Isoleucine + 2-Oxoglutarate <=> (S)-3-Methyl-2-oxopentanoic acid + L-Glutamate (R02199, EC 2.6.1.42). Catalysed by branched-chain amino acid aminotransferase: 109917404, bcat1.
* L-Threonine => 2-Oxobutanoate. L-Threonine <=> 2-Oxobutanoate + Ammonia (R00996, EC 4.3.1.19). Catalysed by threonine dehydratase: 109918314; L-serine/L-threonine ammonia-lyase: sdsl (109932136).
* L-Leucine <=> 4-Methyl-2-oxopentanoate. L-Leucine + 2-Oxoglutarate <=> 4-Methyl-2-oxopentanoate + L-Glutamate (R01090, EC 2.6.1.42). Catalysed by branched-chain amino acid aminotransferase: 109917404, bcat1.
